Organism: Aquilegia oxysepala
Source: MapMan bin assignment (PLAZA 5.0)

Genes assigned to this bin (4):
Aqoxy94s003, Aqoxy5G02199, Aqoxy94s001, Aqoxy1G00571

MapMan bin: Coenzyme metabolism > prenylquinone biosynthesis > ubiquinone biosynthesis > 4-hydroxybenzoate:polyprenyl diphosphate transferase (COQ2)
Identifier: 7.8.3.1
Parent bin: Coenzyme metabolism > prenylquinone biosynthesis > ubiquinone biosynthesis
